Organism: Mus musculus (translated from human by orthology)

Regulation collected from pathway and interaction resources:
- Dkk1 (Dickkopf-related protein 1) inhibits [this gene product] [ACSN, CellChatDB-cofactors; PMID 11448771, 17804805, 22807036]
- Signalling regulators without a cited paper, each inhibits [this gene product]: Cer1, Sfrp1, Sfrp2, Sfrp4, Sfrp5, Wif1 [CellChatDB-cofactors, CellPhoneDB, Wang]; Dkk2, Dkk4, Draxin, Igfbp4, Notum, Serpinf1, Sost, Sostdc1 [CellChatDB-cofactors]; Frzb [CellChatDB-cofactors, CellPhoneDB]
- Signalling regulators without a cited paper, each activates [this gene product]: Gli1, Gli2, Gli3 [Wang]; Porcn [CellChatDB-cofactors, Wang]; Rspo1, Rspo2, Rspo3, Rspo4 [CellChatDB-cofactors]

Target: Wnt9b
Identifier: O35468
Protein name: Protein Wnt-9b